Toluene degradation in Mesorhizobium opportunistum (strain LMG 24607 / HAMBI 3007 / WSM2075)
Subsystem of Path2Models BMID000000141278, a genome-scale metabolic model of Mesorhizobium opportunistum (strain LMG 24607 / HAMBI 3007 / WSM2075). It holds 6 reactions and 18 genes.
The model assigns no subsystems; reactions are grouped by the KEGG pathway of their KEGG reaction, so a group may be only a fragment of its pathway. Arrows are two-way because the pipeline did not curate directions.

- H2O + 3-Chloro-2-methyldienelactone <-> H(+) + 3-chloro-2-methyl-maleylacetate in the intracellular. dienelactone hydrolase (EC 3.1.1.45), encoded by Mesop_3584 or Mesop_3866. KEGG R09220.
- H2O + 2-chloro-5-methyl-dienelactone <-> H(+) + 2-chloro-5-methyl-maleylacetate in the intracellular. dienelactone hydrolase (EC 3.1.1.-, 3.1.1.45), encoded by Mesop_3584 or Mesop_3866. KEGG R09222.
- H2O + 3-phenylphenol + NADP(+) <-> H(+) + dioxygen + NADPH + toluene in the intracellular. Toluene,NADPH:oxogen oxidoreductase (3-hydroxylating) (EC 1.14.13.-), encoded by Mesop_1316. KEGG R03562.
- H(+) + NADH(2-) + dioxygen + toluene <-> toluene-cis-1,2-dihydrodiol + NAD(+) in the intracellular. toluene,NADH:oxygen oxidoreductase (1,2-hydroxylating) (EC 1.14.12.11), encoded by Mesop_0470 or Mesop_0471 or Mesop_3409. KEGG R03559.
- H2O + 4-methyl-3-oxoadipate-enol-lactone <-> H(+) + 4-methyl-3-oxoadipate in the intracellular. R09226 (EC 3.1.1.-, 3.1.1.24), encoded by MetaCyc_GH56_5919_MONOMER. KEGG R09226.
- H2O + (E)-2-benzylidenesuccinyl-CoA(5-) <-> 2-carboxymethyl-3-hydroxyphenylpropionyl-CoA in the intracellular. R05599 (EC 4.2.1.-), encoded by MetaCyc_GH56_108_MONOMER or MetaCyc_GH56_442_MONOMER or MetaCyc_GH56_1928_MONOMER or MetaCyc_GH56_2699_MONOMER or MetaCyc_GH56_4453_MONOMER or MetaCyc_GH56_4470_MONOMER or MetaCyc_GH56_4936_MONOMER or MetaCyc_GH56_4994_MONOMER or MetaCyc_GH56_5702_MONOMER or MetaCyc_GH56_6123_MONOMER or MetaCyc_GH56_6702_MONOMER. KEGG R05599.

Genes: Mesop_0470, Mesop_0471, Mesop_3409, Mesop_3584, Mesop_3866, Mesop_1316, MetaCyc_GH56_5919_MONOMER, MetaCyc_GH56_108_MONOMER, MetaCyc_GH56_442_MONOMER, MetaCyc_GH56_1928_MONOMER, MetaCyc_GH56_2699_MONOMER, MetaCyc_GH56_4453_MONOMER, MetaCyc_GH56_4470_MONOMER, MetaCyc_GH56_4936_MONOMER, MetaCyc_GH56_4994_MONOMER, MetaCyc_GH56_5702_MONOMER, MetaCyc_GH56_6123_MONOMER, MetaCyc_GH56_6702_MONOMER